# Peptidoglycan biosynthesis - Grimontia kaedaensis
KEGG pathway gkd00550
Organism: Grimontia kaedaensis (Prokaryotes > Bacteria > other Gammaproteobacteria > Grimontia)
Genes are placed on KEGG's reference pathway by orthology. The organism may not use every step.
Class: Metabolism > Glycan biosynthesis and metabolism

Reactions:
- UDP-N-acetyl-alpha-D-glucosamine => UDP-N-acetyl-3-(1-carboxyvinyl)-D-glucosamine. Phosphoenolpyruvate + UDP-N-acetyl-alpha-D-glucosamine <=> UDP-N-acetyl-3-(1-carboxyvinyl)-D-glucosamine + Orthophosphate (R00660, EC 2.5.1.7). Catalysed by UDP-N-acetylglucosamine 1-carboxyvinyltransferase: murA (K6Q96_01795).
- UDP-N-acetyl-3-(1-carboxyvinyl)-D-glucosamine => UDP-N-acetylmuramate. UDP-N-acetylmuramate + NAD+ <=> UDP-N-acetyl-3-(1-carboxyvinyl)-D-glucosamine + NADH + H+ (R03191, EC 1.3.1.98). Catalysed by UDP-N-acetylmuramate dehydrogenase: murB (K6Q96_16025).
- UDP-N-acetylmuramate => UDP-N-acetylmuramoyl-L-alanine. ATP + UDP-N-acetylmuramate + L-Alanine <=> ADP + Orthophosphate + UDP-N-acetylmuramoyl-L-alanine (R03193, EC 6.3.2.8). Catalysed by UDP-N-acetylmuramate--alanine ligase: murC (K6Q96_01935).
- UDP-N-acetylmuramoyl-L-alanine => UDP-N-acetylmuramoyl-L-alanyl-D-glutamate. ATP + UDP-N-acetylmuramoyl-L-alanine + D-Glutamate <=> ADP + Orthophosphate + UDP-N-acetylmuramoyl-L-alanyl-D-glutamate (R02783, EC 6.3.2.9). Catalysed by UDP-N-acetylmuramoylalanine--D-glutamate ligase: murD (K6Q96_01920).
- UDP-N-acetylmuramoyl-L-alanyl-gamma-D-glutamyl-L-lysine + D-Alanyl-D-alanine => UDPMurNAc(oyl-L-Ala-D-gamma-Glu-L-Lys-D-Ala-D-Ala). ATP + UDP-N-acetylmuramoyl-L-alanyl-gamma-D-glutamyl-L-lysine + D-Alanyl-D-alanine <=> ADP + Orthophosphate + UDPMurNAc(oyl-L-Ala-D-gamma-Glu-L-Lys-D-Ala-D-Ala) (R04573, EC 6.3.2.10). Catalysed by UDP-N-acetylmuramoyl-tripeptide--D-alanyl-D-alanine ligase: murF (K6Q96_01910).
- UDPMurNAc(oyl-L-Ala-D-gamma-Glu-L-Lys-D-Ala-D-Ala) + di-trans,poly-cis-Undecaprenyl phosphate => MurAc(oyl-L-Ala-D-gamma-Glu-L-Lys-D-Ala-D-Ala)-diphospho-undecaprenol. UDPMurNAc(oyl-L-Ala-D-gamma-Glu-L-Lys-D-Ala-D-Ala) + di-trans,poly-cis-Undecaprenyl phosphate <=> UMP + MurAc(oyl-L-Ala-D-gamma-Glu-L-Lys-D-Ala-D-Ala)-diphospho-undecaprenol (R05629, EC 2.7.8.13). Catalysed by phospho-N-acetylmuramoyl-pentapeptide-transferase: mraY (K6Q96_01915).
- MurAc(oyl-L-Ala-D-gamma-Glu-L-Lys-D-Ala-D-Ala)-diphospho-undecaprenol => Undecaprenyl-diphospho-N-acetylmuramoyl-(N-acetylglucosamine)-L-alanyl-gamma-D-glutamyl-L-lysyl-D-alanyl-D-alanine. MurAc(oyl-L-Ala-D-gamma-Glu-L-Lys-D-Ala-D-Ala)-diphospho-undecaprenol + UDP-N-acetyl-alpha-D-glucosamine <=> Undecaprenyl-diphospho-N-acetylmuramoyl-(N-acetylglucosamine)-L-alanyl-gamma-D-glutamyl-L-lysyl-D-alanyl-D-alanine + UDP (R05662, EC 2.4.1.227). Catalysed by UDP-N-acetylglucosamine--N-acetylmuramyl-(pentapeptide) pyrophosphoryl-undecaprenol N-acetylglucosamine transferase: murG (K6Q96_01930).
- UDP-N-acetylmuramoyl-L-alanyl-D-glutamate => UDP-N-acetylmuramoyl-L-alanyl-gamma-D-glutamyl-meso-2,6-diaminopimelate. ATP + UDP-N-acetylmuramoyl-L-alanyl-D-glutamate + meso-2,6-Diaminoheptanedioate <=> ADP + Orthophosphate + UDP-N-acetylmuramoyl-L-alanyl-gamma-D-glutamyl-meso-2,6-diaminopimelate (R02788, EC 6.3.2.13). Catalysed by UDP-N-acetylmuramoyl-L-alanyl-D-glutamate--2,6-diaminopimelate ligase: murE (K6Q96_01905), K6Q96_16925.
- UDP-N-acetylmuramoyl-L-alanyl-gamma-D-glutamyl-meso-2,6-diaminopimelate + D-Alanyl-D-alanine => UDP-N-acetylmuramoyl-L-alanyl-D-glutamyl-6-carboxy-L-lysyl-D-alanyl-D-alanine. ATP + UDP-N-acetylmuramoyl-L-alanyl-gamma-D-glutamyl-meso-2,6-diaminopimelate + D-Alanyl-D-alanine <=> ADP + Orthophosphate + UDP-N-acetylmuramoyl-L-alanyl-D-glutamyl-6-carboxy-L-lysyl-D-alanyl-D-alanine (R04617, EC 6.3.2.10). Catalysed by UDP-N-acetylmuramoyl-tripeptide--D-alanyl-D-alanine ligase: murF.
- UDP-N-acetylmuramoyl-L-alanyl-D-glutamyl-6-carboxy-L-lysyl-D-alanyl-D-alanine + di-trans,poly-cis-Undecaprenyl phosphate => Undecaprenyl-diphospho-N-acetylmuramoyl-L-alanyl-D-glutamyl-meso-2,6-diaminopimeloyl-D-alanyl-D-alanine. UDP-N-acetylmuramoyl-L-alanyl-D-glutamyl-6-carboxy-L-lysyl-D-alanyl-D-alanine + di-trans,poly-cis-Undecaprenyl phosphate <=> UMP + Undecaprenyl-diphospho-N-acetylmuramoyl-L-alanyl-D-glutamyl-meso-2,6-diaminopimeloyl-D-alanyl-D-alanine (R05630, EC 2.7.8.13). Catalysed by phospho-N-acetylmuramoyl-pentapeptide-transferase: mraY.
- Undecaprenyl-diphospho-N-acetylmuramoyl-L-alanyl-D-glutamyl-meso-2,6-diaminopimeloyl-D-alanyl-D-alanine => Undecaprenyl-diphospho-N-acetylmuramoyl-(N-acetylglucosamine)-L-alanyl-D-glutamyl-meso-2,6-diaminopimeloyl-D-alanyl-D-alanine. Undecaprenyl-diphospho-N-acetylmuramoyl-L-alanyl-D-glutamyl-meso-2,6-diaminopimeloyl-D-alanyl-D-alanine + UDP-N-acetyl-alpha-D-glucosamine <=> Undecaprenyl-diphospho-N-acetylmuramoyl-(N-acetylglucosamine)-L-alanyl-D-glutamyl-meso-2,6-diaminopimeloyl-D-alanyl-D-alanine + UDP (R05032, EC 2.4.1.227). Catalysed by UDP-N-acetylglucosamine--N-acetylmuramyl-(pentapeptide) pyrophosphoryl-undecaprenol N-acetylglucosamine transferase: murG.
- UDP-N-acetyl-3-(1-carboxyvinyl)-D-glucosamine => UDP-N-acetylmuramate. UDP-N-acetylmuramate + NADP+ <=> UDP-N-acetyl-3-(1-carboxyvinyl)-D-glucosamine + NADPH + H+ (R03192, EC 1.3.1.98). Catalysed by UDP-N-acetylmuramate dehydrogenase: murB.
- D-Alanine <=> D-Alanyl-D-alanine. ATP + 2 D-Alanine <=> ADP + Orthophosphate + D-Alanyl-D-alanine (R01150, EC 6.3.2.4). Catalysed by D-alanine-D-alanine ligase: K6Q96_20640.
- trans,trans-Farnesyl diphosphate => di-trans,poly-cis-Undecaprenyl diphosphate. trans,trans-Farnesyl diphosphate + 8 Isopentenyl diphosphate <=> di-trans,poly-cis-Undecaprenyl diphosphate + 8 Diphosphate (R06447, EC 2.5.1.31). Catalysed by undecaprenyl diphosphate synthase: K6Q96_03365.
- di-trans,poly-cis-Undecaprenyl diphosphate => di-trans,poly-cis-Undecaprenyl phosphate. di-trans,poly-cis-Undecaprenyl diphosphate + H2O <=> di-trans,poly-cis-Undecaprenyl phosphate + Orthophosphate (R05627, EC 3.6.1.27). Catalysed by undecaprenyl-diphosphatase: K6Q96_14720; undecaprenyl-diphosphatase: K6Q96_14945.

Other genes on the map:
- K6Q96_00975: PBP1A family penicillin-binding protein [K05366; EC 2.4.99.28, 3.4.16.4]
- mrcB (K6Q96_02185): penicillin-binding protein 1B [K05365; EC 2.4.99.28, 3.4.16.4]
- ftsW (K6Q96_01925): cell division protein FtsW [K03588; EC 2.4.99.28]
- mrdB (K6Q96_13130): peptidoglycan glycosyltransferase MrdB [K05837; EC 2.4.99.28]
- rodA (K6Q96_18200): rod shape-determining protein RodA [K05837; EC 2.4.99.28]
- mrdA (K6Q96_13125): penicillin-binding protein 2 [K05515; EC 3.4.16.4]
- K6Q96_01900: peptidoglycan glycosyltransferase FtsI [K03587; EC 3.4.16.4]
- K6Q96_13140: serine hydrolase [K07258; EC 3.4.16.4]
- dacB (K6Q96_14050): serine-type D-Ala-D-Ala carboxypeptidase [K07259; EC 3.4.16.4, 3.4.21.-]
